RNA processing > pre-mRNA splicing > U2-type-intron-specific major spliceosome > U5 small nuclear ribonucleoprotein particle (snRNP)
Lolium perenne, MapMan bin assignment (PLAZA 5.0)

Identifier: 16.2.1.4
Parent bin: RNA processing > pre-mRNA splicing > U2-type-intron-specific major spliceosome
Child terms with annotated genes: RNA processing > pre-mRNA splicing > U2-type-intron-specific major spliceosome > U5 small nuclear ribonucleoprotein particle (snRNP) > protein factor (U5-15kDa/YLS8) (3); RNA processing > pre-mRNA splicing > U2-type-intron-specific major spliceosome > U5 small nuclear ribonucleoprotein particle (snRNP) > protein factor (SNU114/U5-116kDa) (1); RNA processing > pre-mRNA splicing > U2-type-intron-specific major spliceosome > U5 small nuclear ribonucleoprotein particle (snRNP) > protein factor (snRNP40/U5-40kDa) (1); RNA processing > pre-mRNA splicing > U2-type-intron-specific major spliceosome > U5 small nuclear ribonucleoprotein particle (snRNP) > protein factor (PRPF8/SUS2) (2); RNA processing > pre-mRNA splicing > U2-type-intron-specific major spliceosome > U5 small nuclear ribonucleoprotein particle (snRNP) > protein factor (PRPF6/PRP1/STA1) (1)

RNA processing > pre-mRNA splicing > U2-type-intron-specific major spliceosome > U5 small nuclear ribonucleoprotein particle (snRNP) > protein factor (U5-15kDa/YLS8) (3):
V3.Lp_chr4_0G4604, V3.Lp_chr1_0G8830, V3.Lp_chr1_0G17328

RNA processing > pre-mRNA splicing > U2-type-intron-specific major spliceosome > U5 small nuclear ribonucleoprotein particle (snRNP) > protein factor (SNU114/U5-116kDa) (1):
- V3.Lp_chr7_0.1G10186

RNA processing > pre-mRNA splicing > U2-type-intron-specific major spliceosome > U5 small nuclear ribonucleoprotein particle (snRNP) > protein factor (snRNP40/U5-40kDa) (1):
V3.Lp_chr7_0.1G11804

RNA processing > pre-mRNA splicing > U2-type-intron-specific major spliceosome > U5 small nuclear ribonucleoprotein particle (snRNP) > protein factor (PRPF8/SUS2) (2):
V3.Lp_chr4_0G25028 V3.Lp_chr6_0G14940

RNA processing > pre-mRNA splicing > U2-type-intron-specific major spliceosome > U5 small nuclear ribonucleoprotein particle (snRNP) > protein factor (PRPF6/PRP1/STA1) (1):
V3.Lp_chr1_0G9284
